Pathway: Lipopolysaccharide biosynthesis - Akkermansia biwaensis
KEGG pathway abiw00540
Organism: Akkermansia biwaensis (Prokaryotes > Bacteria > Verrucomicrobiota > Akkermansia)
The steps and any description are KEGG's general ones. This genome's genes are matched to them by orthology.
Class: Metabolism > Glycan biosynthesis and metabolism

Lipopolysaccharide (LPS) is the major component of the outer membrane of Gram-negative bacteria consisting of three domains: a hydrophobic anchor called lipid A, a non-repeating core oligosaccharide (OS) and a repetitive glycan polymer called O-antigen or O-polysaccharide (O-PS). The enzymes for the biosynthesis of lipid A are well conserved among Gram-negative bacterial species. The core OS connecting lipid A with O-antigen is divided into inner and outer parts. Five core types, K-12 and R1-R4, are identified in Escherichia coli, with the common inner part composed of Kdo (ketodeoxyoctulosonic acid) and Hep (heptose) residues and the outer part made of various sugar residues. O-antigen is the most variable part used for serotyping of pathogenic Escherichia coli, where about 170 types are known. All three domains are involved in toxicity, pathogenicity, antimicrobial resistance and other activities.

KDO2-lipid A biosynthesis, Raetz pathway, LpxL-LpxM type (module M00060, partly present):
1. UDP-N-acetyl-alpha-D-glucosamine => UDP-3-O-(3-hydroxytetradecanoyl)-N-acetylglucosamine. (3R)-3-Hydroxytetradecanoyl-[acyl-carrier protein] + UDP-N-acetyl-alpha-D-glucosamine <=> Acyl-carrier protein + UDP-3-O-(3-hydroxytetradecanoyl)-N-acetylglucosamine (R04567, EC 2.3.1.129). Catalysed by UDP-N-acetylglucosamine acyltransferase: lpxA (Abiwalacus_17310).
2. UDP-3-O-(3-hydroxytetradecanoyl)-N-acetylglucosamine => UDP-3-O-(3-hydroxytetradecanoyl)-D-glucosamine. UDP-3-O-(3-hydroxytetradecanoyl)-N-acetylglucosamine + H2O <=> UDP-3-O-(3-hydroxytetradecanoyl)-D-glucosamine + Acetate (R04587, EC 3.5.1.108). Catalysed by UDP-3-O-[3-hydroxymyristoyl] N-acetylglucosamine deacetylase / 3-hydroxyacyl-[acyl-carrier-protein] dehydratase: lpxC_fabZ (Abiwalacus_22720).
3. UDP-3-O-(3-hydroxytetradecanoyl)-D-glucosamine => UDP-2,3-bis(3-hydroxytetradecanoyl)glucosamine. UDP-3-O-(3-hydroxytetradecanoyl)-D-glucosamine + (3R)-3-Hydroxytetradecanoyl-[acyl-carrier protein] <=> UDP-2,3-bis(3-hydroxytetradecanoyl)glucosamine + Acyl-carrier protein (R04550, EC 2.3.1.191). Catalysed by UDP-3-O-[3-hydroxymyristoyl] glucosamine N-acyltransferase: lpxD (Abiwalacus_14460).
4. UDP-2,3-bis(3-hydroxytetradecanoyl)glucosamine => Lipid X. UDP-2,3-bis(3-hydroxytetradecanoyl)glucosamine + H2O <=> UMP + Lipid X (R04549, EC 3.6.1.54). Catalysed by UDP-2,3-diacylglucosamine hydrolase: Abiwalacus_08950.
5. UDP-2,3-bis(3-hydroxytetradecanoyl)glucosamine + Lipid X => Lipid A disaccharide. UDP-2,3-bis(3-hydroxytetradecanoyl)glucosamine + Lipid X <=> UDP + Lipid A disaccharide (R04606, EC 2.4.1.182). Catalysed by lipid-A-disaccharide synthase: lpxB (Abiwalacus_24480).
6. Lipid A disaccharide => 2,3,2'3'-Tetrakis(3-hydroxytetradecanoyl)-D-glucosaminyl-1,6-beta-D-glucosamine 1,4'-bisphosphate. ATP + Lipid A disaccharide <=> ADP + 2,3,2'3'-Tetrakis(3-hydroxytetradecanoyl)-D-glucosaminyl-1,6-beta-D-glucosamine 1,4'-bisphosphate (R04657, EC 2.7.1.130). Catalysed by tetraacyldisaccharide 4'-kinase: lpxK (Abiwalacus_06560).
7. 2,3,2'3'-Tetrakis(3-hydroxytetradecanoyl)-D-glucosaminyl-1,6-beta-D-glucosamine 1,4'-bisphosphate => 3-Deoxy-D-manno-octulosonyl-lipid IV(A). 2,3,2'3'-Tetrakis(3-hydroxytetradecanoyl)-D-glucosaminyl-1,6-beta-D-glucosamine 1,4'-bisphosphate + CMP-3-deoxy-D-manno-octulosonate <=> 3-Deoxy-D-manno-octulosonyl-lipid IV(A) + CMP (R04658, EC 2.4.99.12). Catalysed by 3-deoxy-D-manno-octulosonic-acid transferase: waaA (Abiwalacus_13740).
8. 3-Deoxy-D-manno-octulosonyl-lipid IV(A) => KDO2-lipid IVA. 3-Deoxy-D-manno-octulosonyl-lipid IV(A) + CMP-3-deoxy-D-manno-octulosonate <=> KDO2-lipid IVA + CMP (R05074, EC 2.4.99.13). Catalysed by 3-deoxy-D-manno-octulosonic-acid transferase: waaA.
9. KDO2-lipid IVA => Lauroyl-KDO2-lipid IV(A). Reaction R05146. No gene is listed for this step.
10. Lauroyl-KDO2-lipid IV(A) => KDO2-lipid A. Reaction R05075. No gene is listed for this step.

Further reactions:
4'-Dephosphorylated 1-PEtN-KDO-lipid A => H. pylori KDO-lipid A. 4'-Dephosphorylated 1-PEtN-KDO-lipid A + H2O <=> H. pylori KDO-lipid A + (R)-3-(Tetradecanoyloxy)hexadecanoic acid (R12204, EC 3.1.1.-). Catalysed by lipid A 3-O-deacylase: Abiwalacus_09720.
KDO2-lipid A => 3'-O-Deacylated KDO2-lipid A. KDO2-lipid A + H2O <=> 3'-O-Deacylated KDO2-lipid A + (R)-3-(Tetradecanoyloxy)tetradecanoic acid (R12196, EC 3.1.1.-). Catalysed by lipid A 3-O-deacylase: Abiwalacus_09720.
3-Deoxy-D-manno-octulosonyl-lipid IV(A) + CMP-3-deoxy-D-manno-octulosonate <=> Di[3-deoxy-D-manno-octulosonyl]-lipid IV(A) + CMP (R06285, EC 2.4.99.13). Catalysed by 3-deoxy-D-manno-octulosonic-acid transferase: waaA.
